A KEGG organism pathway
Organism: Streptomyces rubrolavendulae (Prokaryotes > Bacteria > Actinomycetota > Streptomyces)
Projected from a reference pathway through KEGG orthologs, so not all of it need apply to this organism.

Reactions:
L-Tryptophan => L-Formylkynurenine. L-Tryptophan + Oxygen <=> L-Formylkynurenine (R00678, EC 1.13.11.11). Catalysed by tryptophan 2,3-dioxygenase: kynA (A4G23_02955).
3-Hydroxy-L-kynurenine => 3-Hydroxyanthranilate. 3-Hydroxy-L-kynurenine + H2O <=> 3-Hydroxyanthranilate + L-Alanine (R02668, EC 3.7.1.3). Catalysed by kynureninase: kynU (A4G23_02956).
3-Hydroxyanthranilate => Cinnavalininate. 2 3-Hydroxyanthranilate + 4 Oxygen <=> Cinnavalininate + 2 Superoxide + 2 Hydrogen peroxide + 2 H+ (R02670, EC 1.11.1.6). Catalysed by catalase: katA (A4G23_00204), katE (A4G23_04641), bca (A4G23_03826).
Indole-3-acetaldehyde => Indole-3-acetate. Indole-3-acetaldehyde + NAD+ + H2O <=> Indole-3-acetate + NADH + H+ (R02678, EC 1.2.1.3). Catalysed by aldehyde dehydrogenase (NAD+): yfmT (A4G23_03090), A4G23_00950, aldA (A4G23_03586).
(Indol-3-yl)acetamide => Indole-3-acetate. (Indol-3-yl)acetamide + H2O <=> Indole-3-acetate + Ammonia (R03096, EC 3.5.1.4). Catalysed by amidase: gatA_2 (A4G23_04891), aam_1 (A4G23_04859), aam_2 (A4G23_05394).
L-Formylkynurenine => Formylanthranilate. L-Formylkynurenine + H2O <=> Formylanthranilate + L-Alanine (R03936, EC 3.7.1.3). Catalysed by kynureninase: kynU.
L-Kynurenine => Anthranilate. L-Kynurenine + H2O <=> Anthranilate + L-Alanine (R00987, EC 3.7.1.3). Catalysed by kynureninase: kynU.
2-Oxoadipate => Glutaryl-CoA. 2-Oxoadipate + CoA + NAD+ <=> Glutaryl-CoA + CO2 + NADH + H+ (R01933, EC 1.2.1.-). Catalysed by dihydrolipoyl dehydrogenase: pdhD (A4G23_01363), lpdC (A4G23_02801).
Glutaryl-CoA => Crotonoyl-CoA. Glutaryl-CoA + Electron-transferring flavoprotein <=> Crotonoyl-CoA + Reduced electron-transferring flavoprotein + CO2 (R02488, EC 1.3.8.6). Catalysed by glutaryl-CoA dehydrogenase: mmgC_2 (A4G23_00972).
Crotonoyl-CoA => (S)-3-Hydroxybutanoyl-CoA. (S)-3-Hydroxybutanoyl-CoA <=> Crotonoyl-CoA + H2O (R03026, EC 4.2.1.17). Catalysed by enoyl-CoA hydratase: echA8 (A4G23_04028); 3-hydroxyacyl-CoA dehydrogenase / enoyl-CoA hydratase / 3-hydroxybutyryl-CoA epimerase: fadJ_2 (A4G23_05010).
(S)-3-Hydroxybutanoyl-CoA => Acetoacetyl-CoA. (S)-3-Hydroxybutanoyl-CoA + NAD+ <=> Acetoacetyl-CoA + NADH + H+ (R01975, EC 1.1.1.35). Catalysed by 3-hydroxyacyl-CoA dehydrogenase / enoyl-CoA hydratase / 3-hydroxybutyryl-CoA epimerase: fadJ_2.
Acetoacetyl-CoA => Acetyl-CoA. 2 Acetyl-CoA <=> CoA + Acetoacetyl-CoA (R00238, EC 2.3.1.9). Catalysed by acetyl-CoA C-acetyltransferase: fadA (A4G23_05009), A4G23_03987, thlA (A4G23_02103).
5-Hydroxyindoleacetaldehyde => 5-Hydroxyindoleacetate. 5-Hydroxyindoleacetaldehyde + NAD+ + H2O <=> 5-Hydroxyindoleacetate + H+ + NADH (R04903, EC 1.2.1.3). Catalysed by aldehyde dehydrogenase (NAD+): yfmT, A4G23_00950, aldA.

The pathway described above: Tryptophan metabolism - Streptomyces rubrolavendulae
KEGG pathway srn00380
Class: Metabolism > Amino acid metabolism
